Oxidative phosphorylation in Crenothrix polyspora

Class: Energy metabolism. Proteins placed by automatic annotation (unreviewed entries).

Member: cytochrome-c oxidase (EC 7.1.1.9). Genes: ctaD (CRENPOLYSF2_2900006, A0A1R4H918), ctaD (CRENPOLYSF1_470035, A0A1R4HC01)
  4 Fe(II)-[cytochrome c] + O2 + 8 H(+)(in) = 4 Fe(III)-[cytochrome c] + 2 H2O + 4 H(+)(out) [RHEA:11436]
